MapMan bin: Secondary metabolism > phenolics > flavonoid biosynthesis > anthocyanidins > anthocyanidin synthase
Species: Zea mays
Database: MapMan bin assignment (MapMan store resource 537)
Identifier: 9.2.2.10.2
Parent bin: Secondary metabolism > phenolics > flavonoid biosynthesis > anthocyanidins

Genes assigned to this bin (1):
- LOC100127010 (anthocyaninless 2)
